Glyoxylate cycle in Vreelandella maris

Class: Carbohydrate metabolism. Proteins placed by automatic annotation (unreviewed entries).

Sub-pathway: (S)-malate from isocitrate
Step 2 of 2: malate synthase (EC 2.3.3.9). Genes: glcB (HUO07_07520, A0A7Y6RBP2)
  glyoxylate + acetyl-CoA + H2O = (S)-malate + CoA + H(+) [RHEA:18181]
